Alpha-ribazole biosynthesis in Chryseobacterium indologenes

Class: Nucleoside biosynthesis. Proteins placed by automatic annotation (unreviewed entries).

Sub-pathway: alpha-ribazole from 5,6-dimethylbenzimidazole
Step 1 of 2: nicotinate-nucleotide--dimethylbenzimidazole phosphoribosyltransferase (EC 2.4.2.21). Genes: AOB46_03625 (A0A0N1KUQ9)
  5,6-dimethylbenzimidazole + nicotinate beta-D-ribonucleotide = alpha-ribazole 5'-phosphate + nicotinate + H(+) [RHEA:11196]
